KDO(2)-lipid A biosynthesis in Sulfitobacter noctilucicola

Class: Glycolipid biosynthesis. Proteins placed by automatic annotation (unreviewed entries).

Other members. Genes: acpP (GGR93_003445, A0A7W6Q782)
